Carbohydrate metabolism > galactose metabolism
Tarenaya hassleriana, MapMan bin assignment (PLAZA 5.0)

Identifier: 3.7
Parent bin: Carbohydrate metabolism
Child terms with annotated genes: Carbohydrate metabolism > galactose metabolism > D-galactokinase (1)

Carbohydrate metabolism > galactose metabolism > D-galactokinase (1):
THA.LOC104818876
